Thiamine diphosphate biosynthesis in Trichoderma asperellum CBS 433.97

Class: Cofactor biosynthesis. Proteins placed by automatic annotation (unreviewed entries).

Sub-pathway: thiamine diphosphate from thiamine
Step 1 of 1: thiamine diphosphokinase (EC 2.7.6.2). Genes: M441DRAFT_238484 (A0A2T3Z1U6)
  thiamine + ATP = thiamine diphosphate + AMP + H(+) [RHEA:11576]

Sub-pathway: thiamine phosphate from 4-amino-2-methyl-5-diphosphomethylpyrimidine and 4-methyl-5-(2-phosphoethyl)-thiazole
Step 1 of 1: thiamine phosphate synthase (EC 2.5.1.3); hydroxyethylthiazole kinase (EC 2.7.1.50). Genes: M441DRAFT_126157 (A0A2T3ZNW5)
  4-methyl-5-(2-phosphooxyethyl)-thiazole + 4-amino-2-methyl-5-(diphosphooxymethyl)pyrimidine + H(+) = thiamine phosphate + diphosphate [RHEA:22328]
  2-(2-carboxy-4-methylthiazol-5-yl)ethyl phosphate + 4-amino-2-methyl-5-(diphosphooxymethyl)pyrimidine + 2 H(+) = thiamine phosphate + CO2 + diphosphate [RHEA:47848]
  2-[(2R,5Z)-2-carboxy-4-methylthiazol-5(2H)-ylidene]ethyl phosphate + 4-amino-2-methyl-5-(diphosphooxymethyl)pyrimidine + 2 H(+) = thiamine phosphate + CO2 + diphosphate [RHEA:47844]
  5-(2-hydroxyethyl)-4-methylthiazole + ATP = 4-methyl-5-(2-phosphooxyethyl)-thiazole + ADP + H(+) [RHEA:24212]

Not placed at a step:
Member. Genes: M441DRAFT_44614 (A0A2T3ZID5)
  N(6)-(pyridoxal phosphate)-L-lysyl-[4-amino-5-hydroxymethyl-2-methylpyrimidine phosphate synthase] + L-histidyl-[4-amino-5-hydroxymethyl-2-methylpyrimidine phosphate synthase] + 2 Fe(3+) + 4 H2O = L-lysyl-[4-amino-5-hydroxymethyl-2-methylpyrimidine phosphate synthase] + (2S)-2-amino-5-hydroxy-4-oxopentanoyl-[4-amino-5-hydroxymethyl-2-methylpyrimidine phosphate synthase] + 4-amino-2-methyl-5-(phosphooxymethyl)pyrimidine + 3-oxopropanoate + 2 Fe(2+) + 2 H(+) [RHEA:65756]
